Folate biosynthesis in Novacetimonas hansenii C110

Genome GCF_014843995.1 (Alphaproteobacteria); 5 of 9 orthologous groups present.

- FolE, GTP cyclohydrolase I (COG0302; EC 3.5.4.16): IFJ82_RS03850 (WP_003622062.1, 204 aa)
  GTP + H2O = 7,8-dihydroneopterin 3'-triphosphate + formate + H(+)
- FolB, Dihydroneopterin aldolase (COG1539; EC 4.1.2.25): IFJ82_RS04870 (WP_192265789.1, 135 aa)
  7,8-dihydroneopterin = 6-hydroxymethyl-7,8-dihydropterin + glycolaldehyde
- FolK, 7,8-dihydro-6-hydroxymethylpterin-pyrophosphokinase (COG0801; EC 2.7.6.3): IFJ82_RS12600 (WP_192264808.1, 179 aa)
  6-hydroxymethyl-7,8-dihydropterin + ATP = (7,8-dihydropterin-6-yl)methyl diphosphate + AMP + H(+)
- FolP, Dihydropteroate synthase (COG0294; EC 2.5.1.15): IFJ82_RS04005 (WP_192265683.1, 350 aa)
  (7,8-dihydropterin-6-yl)methyl diphosphate + 4-aminobenzoate = 7,8-dihydropteroate + diphosphate
- FolC, Folylpolyglutamate synthase/Dihydrofolate synthase (COG0285; EC 6.3.2.12;EC 6.3.2.17): IFJ82_RS00695 (WP_192265256.1, 443 aa)
  7,8-dihydropteroate + L-glutamate + ATP = 7,8-dihydrofolate + ADP + phosphate + H(+); (6S)-5,6,7,8-tetrahydrofolyl-(gamma-L-Glu)(n) + L-glutamate + ATP = (6S)-5,6,7,8-tetrahydrofolyl-(gamma-L-Glu)(n+1) + ADP + phosphate + H(+)
Not found in this genome: FolE2 (COG1469), NIF3 (COG0327), PhoA (COG1785), FolA (COG0262)
